Araha.8686s0001 targets
Arabidopsis halleri, PlantRegMap

Method: promoter scan with the factor's binding motif, no further support

Genes with the motif in their promoter (286):
Araha.33275s0002, Araha.10656s0003, Araha.19794s0001, Araha.11408s0002, Araha.17616s0008, Araha.10789s0010, Araha.28833s0008, Araha.13948s0001, Araha.1735s0008, Araha.3287s0020, Araha.5826s0009, Araha.1512s0004, Araha.29249s0001, Araha.16643s0003, Araha.16799s0002, Araha.4744s0009, Araha.4857s0002, Araha.24263s0001, Araha.21654s0003, Araha.1787s0005, Araha.1435s0008, Araha.18528s0005, Araha.15627s0006, Araha.5675s0006, Araha.11756s0095,
Araha.1578s0014, Araha.17323s0001, Araha.0971s0022, Araha.13738s0002, Araha.1445s0002, Araha.12163s0001, Araha.36143s0001, Araha.35607s0012, Araha.3284s0035, Araha.18479s0008, Araha.5855s0001, Araha.10590s0007, Araha.21305s0009, Araha.8269s0010, Araha.63101s0003, Araha.5970s0005, Araha.1159s0007, Araha.5287s0001, Araha.4815s0003, Araha.0091s0001, Araha.10763s0001, Araha.26225s0004, Araha.27367s0001, Araha.63355s0001, Araha.38578s0001,
Araha.2471s0004, Araha.5667s0004, Araha.22350s0003, Araha.4378s0005, Araha.7406s0017, Araha.37157s0001, Araha.1657s0011, Araha.18459s0022, Araha.2152s0010, Araha.14378s0001, Araha.15091s0004, Araha.12786s0005, Araha.9951s0001, Araha.7025s0005, Araha.15563s0001, Araha.19708s0003, Araha.4647s0018, Araha.24636s0001, Araha.23368s0017, Araha.6420s0001, Araha.19845s0002, Araha.22085s0007, Araha.2977s0005, Araha.6339s0002, Araha.11900s0007,
Araha.25874s0012, Araha.3842s0004, Araha.7913s0004, Araha.39191s0001, Araha.9655s0003, Araha.14757s0006, Araha.13696s0003, Araha.18368s0001, Araha.20846s0004, Araha.41446s0001, Araha.4235s0021, Araha.0488s0003, Araha.24225s0001, Araha.0330s0006, Araha.25537s0001, Araha.19413s0003, Araha.16923s0002, Araha.56292s0002, Araha.2084s0006, Araha.42154s0001, Araha.10129s0002, Araha.0146s0002, Araha.40988s0001, Araha.2459s0002, Araha.19790s0003,
Araha.6517s0001, Araha.0091s0002, Araha.22300s0007, Araha.6339s0003, Araha.3403s0001, Araha.61250s0002, Araha.12857s0006, Araha.4309s0017, Araha.0321s0002, Araha.9862s0002, Araha.3772s0003, Araha.12053s0010, Araha.4168s0001, Araha.1964s0014, Araha.22085s0001, Araha.10656s0010, Araha.17178s0004, Araha.1819s0008, Araha.53460s0002, Araha.10371s0011, Araha.5099s0002, Araha.19446s0001, Araha.4737s0005, Araha.24719s0001, Araha.7400s0005,
Araha.2672s0001, Araha.1657s0001, Araha.11756s0146, Araha.13825s0003, Araha.0971s0002, Araha.21886s0001, Araha.11259s0001, Araha.2583s0003, Araha.26942s0010, Araha.17616s0001, Araha.2699s0009, Araha.28820s0004, Araha.4299s0003, Araha.12381s0006, Araha.6012s0001, Araha.12280s0002, Araha.28943s0003, Araha.28943s0008, Araha.10914s0001, Araha.0632s0028, Araha.41871s0002, Araha.6051s0002, Araha.12168s0002, Araha.25874s0013, Araha.9032s0006,
Araha.7612s0006, Araha.15432s0001, Araha.16563s0001, Araha.6292s0004, Araha.61506s0001, Araha.18545s0006, Araha.44110s0001, Araha.7037s0003, Araha.29402s0002, Araha.26665s0001, Araha.10953s0003, Araha.5942s0008, Araha.16557s0002, Araha.7962s0007, Araha.8974s0006, Araha.0832s0002, Araha.11356s0002, Araha.0396s0010, Araha.37560s0004, Araha.17178s0003, Araha.5605s0002, Araha.0298s0004, Araha.32389s0001, Araha.14898s0002, Araha.4394s0001,
Araha.14169s0020, Araha.43376s0001, Araha.9569s0005, Araha.25896s0002, Araha.10191s0003, Araha.10872s0002, Araha.30656s0001, Araha.17083s0003, Araha.15276s0001, Araha.63101s0002, Araha.49666s0002, Araha.15863s0002, Araha.1264s0001, Araha.8674s0021, Araha.6339s0004, Araha.18479s0005, Araha.3365s0025, Araha.19488s0003, Araha.2866s0006, Araha.4940s0006, Araha.46488s0001, Araha.6774s0002, Araha.6159s0003, Araha.24789s0010, Araha.19064s0001,
Araha.1146s0008, Araha.0396s0008, Araha.63584s0001, Araha.21147s0003, Araha.24559s0001, Araha.9209s0003, Araha.0391s0013, Araha.13008s0005, Araha.3539s0020, Araha.4092s0003, Araha.10230s0012, Araha.25099s0006, Araha.7037s0002, Araha.4737s0008, Araha.24127s0002, Araha.19950s0001, Araha.10294s0014, Araha.13525s0016, Araha.28943s0005, Araha.7025s0006, Araha.18507s0001, Araha.0473s0002, Araha.12673s0001, Araha.0890s0002, Araha.35221s0001,
Araha.46353s0001, Araha.4687s0010, Araha.2138s0006, Araha.0099s0001, Araha.8488s0006, Araha.3199s0005, Araha.8488s0008, Araha.3897s0001, Araha.13428s0003, Araha.39644s0001, Araha.1482s0002, Araha.23810s0012, Araha.14378s0004, Araha.67155s0001, Araha.6334s0005, Araha.9992s0008, Araha.6346s0003, Araha.1503s0012, Araha.2912s0006, Araha.27194s0003, Araha.2690s0003, Araha.6604s0006, Araha.1578s0013, Araha.2306s0007, Araha.3539s0021,
Araha.26377s0002, Araha.41014s0002, Araha.5929s0004, Araha.11756s0444, Araha.0971s0015, Araha.2792s0002, Araha.2660s0006, Araha.45552s0001, Araha.25299s0019, Araha.6345s0010, Araha.0396s0007, Araha.5385s0003, Araha.22181s0001, Araha.4660s0004, Araha.33603s0001, Araha.2866s0002, Araha.5366s0012, Araha.18756s0013, Araha.0971s0021, Araha.8689s0001, Araha.11664s0010, Araha.43105s0001, Araha.16626s0002, Araha.46557s0002, Araha.5714s0003,
Araha.13525s0015, Araha.1089s0005, Araha.71473s0001, Araha.0303s0006, Araha.8678s0010, Araha.31673s0001, Araha.3323s0006, Araha.68020s0001, Araha.24247s0004, Araha.7279s0007, Araha.12073s0016
